Steroid degradation - Pseudomonas gorinensis
KEGG pathway psk00984
Organism: Pseudomonas gorinensis (Prokaryotes > Bacteria > other Gammaproteobacteria > Pseudomonas)
The steps and any description are KEGG's general ones. This genome's genes are matched to them by orthology.
Only part of this genome's gene assignments is listed here.
Class: Metabolism > Xenobiotics biodegradation and metabolism

Reactions:
  3-[(3aS,4S,5R,7aS)-5-Hydroxy-7a-methyl-1-oxooctahydro-1H-inden-4-yl]-3-oxopropanoyl-CoA => Acetyl-CoA + (3aS,4S,5R,7aS)-5-Hydroxy-7a-methyl-1-oxooctahydro-1H-indene-4-carboxyl-CoA. 3-[(3aS,4S,5R,7aS)-5-Hydroxy-7a-methyl-1-oxooctahydro-1H-inden-4-yl]-3-oxopropanoyl-CoA + CoA <=> (3aS,4S,5R,7aS)-5-Hydroxy-7a-methyl-1-oxooctahydro-1H-indene-4-carboxyl-CoA + Acetyl-CoA (R13479, EC 2.3.1.16). Catalysed by acetyl-CoA acyltransferase: fadA (U771_08900), U771_22515.
  9-Carboxy-6-methyl-3,7-dioxononanoyl-CoA => Acetyl-CoA + 7-Carboxy-4-methyl-5-oxoheptanoyl-CoA. 9-Carboxy-6-methyl-3,7-dioxononanoyl-CoA + CoA <=> 7-Carboxy-4-methyl-5-oxoheptanoyl-CoA + Acetyl-CoA (R13483, EC 2.3.1.16). Catalysed by acetyl-CoA acyltransferase: fadA, U771_22515.
  (25R)-3-Oxocholest-4-en-26-oyl-CoA <=> (25S)-3-Oxocholest-4-en-26-oyl-CoA (R13462, EC 5.1.99.4). Catalysed by alpha-methylacyl-CoA racemase: U771_19980.
  3,24-Dioxocholest-4-en-26-oyl-CoA => Propanoyl-CoA + 3-Oxochol-4-en-24-oyl-CoA. 3,24-Dioxocholest-4-en-26-oyl-CoA + CoA <=> 3-Oxochol-4-en-24-oyl-CoA + Propanoyl-CoA (R13467, EC 2.3.1.16). Catalysed by acetyl-CoA acyltransferase: fadA, U771_22515.
  3,22-Dioxochol-4-en-24-oyl-CoA => Acetyl-CoA + 3-Oxopregnene-20-carboxyl-CoA. 3,22-Dioxochol-4-en-24-oyl-CoA + CoA <=> 3-Oxopregnene-20-carboxyl-CoA + Acetyl-CoA (R13471, EC 2.3.1.16). Catalysed by acetyl-CoA acyltransferase: fadA, U771_22515.
